KBase model GCF_000183665.1: Pantothenate and CoA biosynthesis
Organism: Candidatus Liberibacter solanacearum CLso-ZC1
12 reactions and 5 genes.
The model file names no subsystems; reactions are grouped by the subsystem or pathway that their identifiers have in BiGG, VMH, KEGG or MetaCyc, so a group may be only a fragment of its pathway.

reaction | equation | compartment | EC | gene rule | PMID
CoA:apo-[acyl-carrier-protein] pantetheinephosphotransferase | CoA + apo-ACP <=> Adenosine 3-5-bisphosphate + ACP | cytosol | 2.7.8.-, 2.7.8.7 | acpS [CKC_RS02950] | -
acyl carrier protein synthase, mitochondrial | Adenosine 3-5-bisphosphate + 2 H+ + Phosphopantetheine => H2O + CoA | cytosol | - | - | -
ATP:pantothenate 4'-phosphotransferase | ATP + PAN <=> ADP + H+ + 4-phosphopantothenate | cytosol | 2.7.1.33 | coaA [CKC_RS01430] | -
(R)-4'-Phosphopantothenate:L-cysteine ligase | CTP + L-Cysteine + 4-phosphopantothenate => PPi + CMP + 2 H+ + (R)-4'-Phosphopantothenoyl-L-cysteine | cytosol | 6.3.2.5 | coaBC [CKC_RS00355] | -
N-[(R)-4'-Phosphopantothenoyl]-L-cysteine carboxy-lyase | H+ + (R)-4'-Phosphopantothenoyl-L-cysteine => CO2 + Phosphopantetheine | cytosol | 4.1.1.36 | coaBC [CKC_RS00355] | -
ATP:pantetheine-4'-phosphate adenylyltransferase | ATP + Phosphopantetheine <=> PPi + Dephospho-CoA | cytosol | 2.7.7.3 | coaD [CKC_RS05010] | -
ATP:dephospho-CoA 3'-phosphotransferase | ATP + Dephospho-CoA => ADP + CoA + H+ | cytosol | 2.7.1.24 | coaE [CKC_RS01385] | -
(R)-4'-Phosphopantothenate:L-cysteine ligase | ATP + L-Cysteine + 4-phosphopantothenate => PPi + AMP + 2 H+ + (R)-4'-Phosphopantothenoyl-L-cysteine | cytosol | 6.3.2.5, 6.3.2.51 | coaBC [CKC_RS00355] | -
2,3-Dihydroxy-3-methylbutanoate:NADP+ oxidoreductase (isomerizing) | NADPH + H+ + ALCTT => NADP + 2,3-Dihydroxy-isovalerate | cytosol | 1.1.1.86 | - | -
2,3-Dihydroxy-3-methylbutanoate hydro-lyase | 2,3-Dihydroxy-isovalerate => H2O + 3-Methyl-2-oxobutanoate | cytosol | 4.2.1.9 | - | -
5,10-Methylenetetrahydrofolate:3-methyl-2-oxobutanoate hydroxymethyltransferase | H2O + 3-Methyl-2-oxobutanoate + 5-10-Methylenetetrahydrofolate => Tetrahydrofolate + 2-Dehydropantoate | cytosol | 2.1.2.11 | - | -
(R)-Pantoate:NADP+ 2-oxidoreductase | NADPH + H+ + 2-Dehydropantoate => NADP + Pantoate | cytosol | 1.1.1.169 | - | -